One subsystem of EMBL GEMs Streptomyces oceani SCSIO 02100, a genome-scale metabolic model of Streptomyces oceani SCSIO 02100: 75 reactions and 74 genes.
The model file names no subsystems; reactions are grouped by the subsystem or pathway that their identifiers have in BiGG, VMH, KEGG or MetaCyc, so a group may be only a fragment of its pathway.

1. 2  hydroxymethyl phenol transport inout via proton symport
   H+ [extracellular space] + 2 Hydroxymethyl phenol [extracellular space] <=> H+ [cytosol] + 2 Hydroxymethyl phenol [cytosol]

2. 2 Phosphoglycolate transport inout via proton symport
   H+ [extracellular space] + 2-Phosphoglycolate [extracellular space] <=> 2-Phosphoglycolate [cytosol] + H+ [cytosol]

3. L arabinitol transport via passive diffusion
   L Arabinitol [extracellular space] <=> L Arabinitol [cytosol]

4. N acetyl D mannosamine proton symport
   N-Acetyl-D-mannosamine [extracellular space] + H+ [extracellular space] => N-Acetyl-D-mannosamine [cytosol] + H+ [cytosol]

5. ACYSBMNt
   Acetyl-cystine-bimane [cytosol] <=> Acetyl-cystine-bimane [extracellular space]

6. Agmatine/putrescine antiporter (periplasm)
   Putrescine [cytosol] + Agmatine [periplasm] <=> Agmatine [cytosol] + Putrescine [periplasm]

7. Arbutin transport via PEPPyr PTS
   Phosphoenolpyruvate [cytosol] + Arbutin [extracellular space] => Arbutin 6-phosphate [cytosol] + Pyruvate [cytosol]

8. Beta Alanine transport in via proton symport
   Beta-Alanine [extracellular space] + H+ [extracellular space] => Beta-Alanine [cytosol] + H+ [cytosol]
   Genes: WP_070197151.1

9. BMNt
   Bimane [cytosol] <=> Bimane [extracellular space]

10. Calcium transport inout via proton antiporter
   Calcium [cytosol] + H+ [extracellular space] <=> H+ [cytosol] + Calcium [extracellular space]

11. Cellobiose transport via PEP:Pyr PTS
   Phosphoenolpyruvate [cytosol] + Cellobiose [extracellular space] => Pyruvate [periplasm] + 6pgg c [cytosol]

12. Citrate transport in via Ni complex
   Citrate [extracellular space] + H+ [extracellular space] + Nickel [extracellular space] => Citrate [cytosol] + H+ [cytosol] + Nickel [cytosol]

13. Cobalt (Co+2) transport via diffusion (extracellular to cytoplasm)
   Co2+ [cytosol] <=> Co2+ [extracellular space]
   Genes: WP_070194627.1

14. Cytosine transport in via proton symport
   Cytosine [extracellular space] + H+ [extracellular space] => Cytosine [cytosol] + H+ [cytosol]
   Genes: WP_070195873.1

15. Diacetyl transport out via proton antiport
   H+ [extracellular space] + Diacetyl [cytosol] => H+ [cytosol] + Diacetyl [extracellular space]

16. Dihydroxyacetone transport via facilitated diffusion
   Dihydroxyacetone [extracellular space] <=> Dihydroxyacetone [cytosol]

17. Iron (II) transport via ABC system
   ATP [cytosol] + H2O [cytosol] + Fe2+ [extracellular space] => ADP [cytosol] + Fe2+ [cytosol] + H+ [cytosol] + Phosphate [cytosol]
   Genes: WP_070197125.1

18. Iron (III) transport via ABC system, EC 3.6.3.30
   ATP [cytosol] + H2O [cytosol] + Fe3+ [extracellular space] => ADP [cytosol] + Fe3+ [cytosol] + H+ [cytosol] + Phosphate [cytosol]
   Genes: (WP_070197626.1 and WP_070198303.1 and WP_070198304.1) or (WP_070197626.1 and WP_070198303.1 and WP_079166760.1)

19. Fumarate reversible transport via symport
   Fumarate [extracellular space] + H+ [extracellular space] <=> Fumarate [cytosol] + H+ [cytosol]
   Genes: WP_070194732.1 or WP_079166520.1

20. D-galactose transport via ABC system, EC 3.6.3.17
   ATP [cytosol] + H2O [cytosol] + D-Galactose [extracellular space] => ADP [cytosol] + D-Galactose [cytosol] + H+ [cytosol] + Phosphate [cytosol]
   Genes: WP_070197410.1 and WP_070197411.1 and WP_079166116.1

21. D galactose transport in via proton symport
   D-Galactose [extracellular space] + H+ [extracellular space] => D-Galactose [cytosol] + H+ [cytosol]
   Genes: WP_070197207.1

22. Galactitol transport via PEP:Pyr PTS
   Phosphoenolpyruvate [cytosol] + Galactitol [extracellular space] => Galactitol 1-phosphate [cytosol] + Pyruvate [cytosol]

23. D-glucose transport via ABC system, EC 3.6.3.17
   ATP [cytosol] + H2O [cytosol] + D-Glucose [extracellular space] => ADP [cytosol] + D-Glucose [cytosol] + H+ [cytosol] + Phosphate [cytosol]
   Genes: WP_070197410.1 and WP_070197411.1 and WP_079166116.1

24. D gluconate transport via proton symport
   H+ [extracellular space] + D Gluconate [extracellular space] => H+ [cytosol] + D Gluconate [cytosol]
   Genes: WP_070195455.1

25. D-gluconate transport via proton symport, reversible
   D-Gluconate [extracellular space] + H+ [extracellular space] <=> D-Gluconate [cytosol] + H+ [cytosol]
   Genes: WP_070195455.1 or WP_070196425.1 or WP_070196460.1

26. D-glucose transport via PEP:Pyr PTS
   Phosphoenolpyruvate [cytosol] + D-Glucose [extracellular space] => D-Glucose 6-phosphate [cytosol] + Pyruvate [cytosol]
   Genes: WP_070197250.1 and WP_070198139.1

27. L-glutamate transport via ABC system, EC 3.6.3.21
   ATP [cytosol] + H2O [cytosol] + L-Glutamate [extracellular space] => ADP [cytosol] + L-Glutamate [cytosol] + H+ [cytosol] + Phosphate [cytosol]
   Genes: WP_070197951.1 and WP_070197988.1

28. L glutamate transport via proton symport  reversible
   L-Glutamate [extracellular space] + H+ [extracellular space] <=> L-Glutamate [cytosol] + H+ [cytosol]
   Genes: WP_079166520.1

29. Glucan transport via ATP transporter
   ATP [cytosol] + H2O [cytosol] + Beta-1,3/1,4-glucan (Barley, n=6, Glc beta1->3,4 Glc) [extracellular space] => ADP [cytosol] + H+ [cytosol] + Phosphate [cytosol] + Beta-1,3/1,4-glucan (Barley, n=6, Glc beta1->3,4 Glc) [cytosol]

30. Glucan transport via ATP transporter
   ATP [cytosol] + H2O [cytosol] + Beta-1,3/1,4-glucan (Barley, n=4, Glc beta1->3,4 Glc) [extracellular space] => ADP [cytosol] + H+ [cytosol] + Phosphate [cytosol] + Beta-1,3/1,4-glucan (Barley, n=4, Glc beta1->3,4 Glc) [cytosol]

31. Glycine betaine transport via ABC system
   ATP [cytosol] + H2O [cytosol] + Glycine betaine [extracellular space] => ADP [cytosol] + Glycine betaine [cytosol] + H+ [cytosol] + Phosphate [cytosol]
   Genes: (WP_070194776.1 and WP_070196479.1 and WP_079166474.1) or (WP_070194776.1 and WP_079166154.1 and WP_079166475.1)

32. Glycine betaine transport via proton symport, reversible
   Glycine betaine [extracellular space] + H+ [extracellular space] <=> Glycine betaine [cytosol] + H+ [cytosol]
   Genes: WP_079166527.1

33. Sn-Glycerol 3-phosphate transport via ABC system, EC 3.6.3.20
   ATP [cytosol] + H2O [cytosol] + Glycerol 3-phosphate [extracellular space] => ADP [cytosol] + Glycerol 3-phosphate [cytosol] + H+ [cytosol] + Phosphate [cytosol]
   Genes: (WP_070195857.1 and WP_070196193.1 and WP_079166265.1) or (WP_070195365.1 and WP_070196194.1 and WP_070197566.1 and WP_079167014.1)

34. Glycogen transport in
   Glycogen [extracellular space] => Glycogen [cytosol]

35. Glycerol transport via uniport (facilitated diffusion)
   Glycerol [extracellular space] => Glycerol [cytosol]
   Genes: WP_070196629.1

36. Ydroxyphenylacetate transport in via proton symporter
   H+ [extracellular space] + 4-Hydroxyphenylacetate [extracellular space] <=> H+ [cytosol] + 4-Hydroxyphenylacetate [cytosol]

37. Hydroquinone transport inout via proton symport
   H+ [extracellular space] + Hydroquinone [extracellular space] <=> H+ [cytosol] + Hydroquinone [cytosol]

38. Lactose transport via ABC system (import)
   ATP [cytosol] + H2O [cytosol] + Lactose [extracellular space] => ADP [cytosol] + H+ [cytosol] + Lactose [cytosol] + Phosphate [cytosol]
   Genes: WP_070197215.1 and WP_070199189.1 and WP_079167014.1

39. L LACt3
   L-Lactate [cytosol] + H+ [extracellular space] => H+ [cytosol] + L-Lactate [extracellular space]
   Genes: WP_070197583.1

40. Laminoribiose transport via ABC-transporter
   ATP [cytosol] + H2O [cytosol] + Laminaribiose [extracellular space] => ADP [cytosol] + H+ [cytosol] + Phosphate [cytosol] + Laminaribiose [cytosol]
   Genes: WP_070197410.1 and WP_070197411.1 and WP_079166116.1

41. L lysine transport out via proton antiport reversible
   L-Lysine [cytosol] + H+ [extracellular space] => H+ [cytosol] + L-Lysine [extracellular space]
   Genes: WP_070195563.1

42. Malate HNa lactate antiporter
   L-Lactate [cytosol] + Sodium [cytosol] + 2 H+ [extracellular space] + L-Malate [extracellular space] => 2 H+ [cytosol] + L-Malate [cytosol] + L-Lactate [extracellular space] + Sodium [extracellular space]
   Genes: WP_070198313.1

43. L malate reversible transport via proton symport
   H+ [extracellular space] + L-Malate [extracellular space] <=> H+ [cytosol] + L-Malate [cytosol]
   Genes: WP_070194732.1 or WP_079166520.1

44. Maltose transport via ABC system, EC 3.6.3.19
   ATP [cytosol] + H2O [cytosol] + Maltose [extracellular space] => ADP [cytosol] + H+ [cytosol] + Maltose [cytosol] + Phosphate [cytosol]
   Genes: (WP_070194651.1 and WP_070197593.1 and WP_079166318.1) or (WP_070196195.1 and WP_070196903.1 and WP_070197564.1) or (WP_070197410.1 and WP_070197411.1 and WP_079166116.1)

45. MALTHPabc
   ATP [cytosol] + H2O [cytosol] + Maltoheptaose [extracellular space] => ADP [cytosol] + H+ [cytosol] + Maltoheptaose [cytosol] + Phosphate [cytosol]

46. Maltotriose transport via ABC system, EC 3.6.3
   ATP [cytosol] + H2O [cytosol] + Maltotriose [extracellular space] => ADP [cytosol] + H+ [cytosol] + Maltotriose [cytosol] + Phosphate [cytosol]
   Genes: WP_070197410.1 and WP_070197411.1 and WP_079166116.1

47. Melibiose transport via ABC system (import)
   ATP [cytosol] + H2O [cytosol] + Melibiose [extracellular space] => ADP [cytosol] + H+ [cytosol] + Melibiose [cytosol] + Phosphate [cytosol]
   Genes: WP_070197410.1 and WP_070197411.1 and WP_079166116.1

48. L-methionine transport via ABC system
   ATP [cytosol] + H2O [cytosol] + L-Methionine [extracellular space] => ADP [cytosol] + H+ [cytosol] + L-Methionine [cytosol] + Phosphate [cytosol]
   Genes: WP_070197897.1 and WP_070197898.1 and WP_079166552.1

49. Magnesium transport in/out via permease (no H+)
   Magnesium [extracellular space] => Magnesium [cytosol]
   Genes: WP_070194627.1 or WP_079166108.1

50. Manganese transport via ABC system, EC 3.6.3.35
   ATP [cytosol] + H2O [cytosol] + Mn2+ [extracellular space] => ADP [cytosol] + H+ [cytosol] + Mn2+ [cytosol] + Phosphate [cytosol]
   Genes: WP_079166590.1

51. Manganese transport in via proton symport
   H+ [extracellular space] + Mn2+ [extracellular space] => H+ [cytosol] + Mn2+ [cytosol]
   Genes: WP_079166290.1

52. Sodium proton antiporter (H:NA is 2)
   Sodium [cytosol] + 2 H+ [extracellular space] => 2 H+ [cytosol] + Sodium [extracellular space]
   Genes: WP_079166605.1

53. Nitrite transport in via proton symport, reversible
   H+ [extracellular space] + Nitrite [extracellular space] <=> H+ [cytosol] + Nitrite [cytosol]

54. O-antigen unit (O5) translocase
   H+ [periplasm] + Undecaprenyl diphosphate galactose-rhamnose-mannose-abequose-acetyl [cytosol] => H+ [cytosol] + Undecaprenyl diphosphate galactose-rhamnose-mannose-abequose-acetyl [periplasm]

55. O-antigen unit (O5) translocase
   Undecaprenyl diphosphate galactose-rhamnose-mannose-abequose-acetyl [periplasm] => Undecaprenyl diphosphate galactose-rhamnose-mannose-abequose-acetyl [extracellular space]

56. Pdima translocase
   Phthiocerol dimycocerosate A (Mtb) [cytosol] => Phthiocerol dimycocerosate A (Mtb) [extracellular space]

57. Phosphate transport via ABC system, EC 3.6.3.27
   ATP [cytosol] + H2O [cytosol] + Phosphate [extracellular space] => ADP [cytosol] + H+ [cytosol] + 2 Phosphate [cytosol]
   Genes: WP_070194573.1

58. L-proline transport via ABC system
   ATP [cytosol] + H2O [cytosol] + L-Proline [extracellular space] => ADP [cytosol] + H+ [cytosol] + Phosphate [cytosol] + L-Proline [cytosol]
   Genes: WP_070194776.1 and WP_070196479.1 and WP_079166474.1

59. D-ribose transport via ABC system, EC 3.6.3.17
   ATP [cytosol] + H2O [cytosol] + D-Ribose [extracellular space] => ADP [cytosol] + H+ [cytosol] + Phosphate [cytosol] + D-Ribose [cytosol]
   Genes: WP_070195847.1 and WP_079166373.1 and WP_079166384.1

60. SKMt2
   H+ [extracellular space] + Shikimate [extracellular space] <=> H+ [cytosol] + Shikimate [cytosol]
   Genes: WP_070199225.1

61. Sulfate transport in via proton symport
   H+ [extracellular space] + Sulfate [extracellular space] => H+ [cytosol] + Sulfate [cytosol]
   Genes: WP_070195431.1

62. Spermidine transport via ABC system, EC 3.6.3.31
   ATP [cytosol] + H2O [cytosol] + Spermidine [extracellular space] => ADP [cytosol] + H+ [cytosol] + Phosphate [cytosol] + Spermidine [cytosol]

63. Sulfur diffusion
   Sulfur [extracellular space] <=> Sulfur [cytosol]
   Genes: none (spontaneous)

64. L threonine reversible transport via proton symport
   H+ [extracellular space] + L-Threonine [extracellular space] <=> H+ [cytosol] + L-Threonine [cytosol]
   Genes: WP_079166938.1

65. Xylotriose ABC transport
   ATP [cytosol] + H2O [cytosol] + Xylotriose [extracellular space] => ADP [cytosol] + H+ [cytosol] + Phosphate [cytosol] + Xylotriose [cytosol]

66. D-xylose transport via ABC system
   ATP [cytosol] + H2O [cytosol] + D-Xylose [extracellular space] => ADP [cytosol] + H+ [cytosol] + Phosphate [cytosol] + D-Xylose [cytosol]
   Genes: (WP_070195571.1 and WP_079166317.1 and WP_079166350.1) or (WP_070196013.1 and WP_070196127.1 and WP_079166373.1)

67. Xylobiose ABC transport
   ATP [cytosol] + H2O [cytosol] + Xylobiose [extracellular space] => ADP [cytosol] + H+ [cytosol] + Phosphate [cytosol] + Xylobiose [cytosol]

68. D-xylose transport in via proton symport
   H+ [extracellular space] + D-Xylose [extracellular space] => H+ [cytosol] + D-Xylose [cytosol]
   Genes: WP_070196423.1

69. Cadminum transport out via antiport
   Cadmium [cytosol] + H+ [extracellular space] + Potassium [extracellular space] => H+ [cytosol] + Potassium [cytosol] + Cadmium [extracellular space]
   Genes: WP_070194799.1

70. NAKtr
   Potassium [cytosol] + Sodium [extracellular space] => Sodium [cytosol] + Potassium [extracellular space]
   Genes: WP_079166877.1

71. Potassium transport via uniport (facilitated diffusion)
   Potassium [extracellular space] => Potassium [cytosol]
   Genes: WP_070198443.1

72. Zinc transport out via antiport
   Zinc [cytosol] + H+ [extracellular space] + Potassium [extracellular space] => H+ [cytosol] + Potassium [cytosol] + Zinc [extracellular space]
   Genes: WP_070194799.1

73. Zinc transport via ABC system, EC 3.6.3.5
   ATP [cytosol] + H2O [cytosol] + Zinc [extracellular space] => ADP [cytosol] + H+ [cytosol] + Phosphate [cytosol] + Zinc [cytosol]
   Genes: WP_079166590.1 or (WP_070197076.1 and WP_070197170.1 and WP_079166590.1)

74. Copper transport via ABC system, EC 3.6.3.4
   ATP [cytosol] + H2O [cytosol] + Cu2+ [extracellular space] => ADP [cytosol] + Cu2+ [cytosol] + H+ [cytosol] + Phosphate [cytosol]
   Genes: WP_070194929.1

75. Copper export via ATPase, EC 3.6.3.4
   ATP [cytosol] + Cu2+ [cytosol] + H2O [cytosol] => ADP [cytosol] + H+ [cytosol] + Phosphate [cytosol] + Cu2+ [extracellular space]
   Genes: WP_070194891.1 or WP_070194928.1 or WP_070194929.1

Genes: WP_070197151.1, WP_070194799.1, WP_070194627.1, WP_070195873.1, WP_070194929.1, WP_070194891.1, WP_070194928.1, WP_070197125.1, WP_070197626.1, WP_070198303.1, WP_070198304.1, WP_079166760.1, WP_070194732.1, WP_079166520.1, WP_070197410.1, WP_070197411.1, WP_079166116.1, WP_070197207.1, WP_070195455.1, WP_070196425.1, WP_070196460.1, WP_070197250.1, WP_070198139.1, WP_070197951.1, WP_070197988.1, WP_070194776.1, WP_070196479.1, WP_079166474.1, WP_079166154.1, WP_079166475.1, WP_079166527.1, WP_070195857.1, WP_070196193.1, WP_079166265.1, WP_070195365.1, WP_070196194.1, WP_070197566.1, WP_079167014.1, WP_070196629.1, WP_070198443.1, WP_070197215.1, WP_070199189.1, WP_070197583.1, WP_070195563.1, WP_070198313.1, WP_070194651.1, WP_070197593.1, WP_079166318.1, WP_070196195.1, WP_070196903.1, WP_070197564.1, WP_070197897.1, WP_070197898.1, WP_079166552.1, WP_079166108.1, WP_079166590.1, WP_079166290.1, WP_079166877.1, WP_079166605.1, WP_070194573.1, WP_070195847.1, WP_079166373.1, WP_079166384.1, WP_070199225.1, WP_070195431.1, WP_079166938.1, WP_070195571.1, WP_079166317.1, WP_079166350.1, WP_070196013.1, WP_070196127.1, WP_070196423.1, WP_070197076.1, WP_070197170.1

Subsystem: Transport